PpGpp biosynthesis in Agromyces hippuratus

Class: Purine metabolism. Proteins placed by automatic annotation (unreviewed entries).

Sub-pathway: ppGpp from GTP
Step 1 of 2: GTP diphosphokinase (EC 2.7.6.5). Genes: BJY17_000922 (A0A852X254)
  GTP + ATP = guanosine 3'-diphosphate 5'-triphosphate + AMP [RHEA:22088]
